57171.3 (emmamglass/ProbioticsAndWomensHealth): phytyl diphosphate biosynthesis
Organism: Corynebacterium mucifaciens
3 reactions and 1 gene.
The model file names no subsystems; reactions are grouped by the subsystem or pathway that their identifiers have in BiGG, VMH, KEGG or MetaCyc, so a group may be only a fragment of its pathway.
Identifiers like rru:Rru_A0629 are KEGG genes, often of other species, which seem to stand in for this genome's matching genes.

1. RXN-7658, EC 1.3.1.-
   NADPH + H+ + Geranylgeranyl diphosphate <=> Dihydrogeranylgeranyl diphosphate + NADP  (cytosol)
   Genes: rru:Rru_A0629

2. RXN-7659, EC 1.3.1.-
   NADPH + H+ + Dihydrogeranylgeranyl diphosphate <=> NADP + Tetrahydrogeranylgeranyl diphosphate  (cytosol)
   Genes: rru:Rru_A0629

3. RXN-7660, EC 1.3.1.-
   Tetrahydrogeranylgeranyl diphosphate + NADPH + H+ <=> NADP + Phytyl diphosphate  (cytosol)
   Genes: rru:Rru_A0629